Organism: Beta vulgaris subsp. vulgaris
Source: MapMan bin assignment (MapMan store resource 534)

Protein (4):
bv1_015560_ncfe, bv5_126730_qgso, bv6_127450_xmmx, bv_037650_aheo

Protein (1):
bv_007540_geci

Protein (2):
bv5_100030_edgc, bv6_136340_zjog

MapMan bin: Cytoskeleton organisation > microtubular network > microtubule dynamics > microtubule (MT) plus-end-tracking
Identifier: 20.1.5.1
Parent bin: Cytoskeleton organisation > microtubular network > microtubule dynamics
Child terms with annotated genes: Cytoskeleton organisation > microtubular network > microtubule dynamics > microtubule (MT) plus-end-tracking > MT plus-end-tracking protein (EB1) (4); Cytoskeleton organisation > microtubular network > microtubule dynamics > microtubule (MT) plus-end-tracking > MT plus-end-tracking protein (GPT) (1); Cytoskeleton organisation > microtubular network > microtubule dynamics > microtubule (MT) plus-end-tracking > MT plus-end-tracking protein (SPR1) (2)
